Thiamine biosynthesis in Cetobacterium somerae CS2105-BJ

Genome GCF_022430525.1 (Fusobacteriota); 7 of 11 orthologous groups present.

- ThiD, Hydroxymethylpyrimidine/phosphomethylpyrimidine kinase (COG0351; EC 2.7.1.49;EC 2.7.4.7): MKD34_RS11215 (WP_240220430.1, 268 aa)
  4-amino-5-hydroxymethyl-2-methylpyrimidine + ATP = 4-amino-2-methyl-5-(phosphooxymethyl)pyrimidine + ADP + H(+); 4-amino-2-methyl-5-(phosphooxymethyl)pyrimidine + ATP = 4-amino-2-methyl-5-(diphosphooxymethyl)pyrimidine + ADP
- ThiS, Sulfur carrier protein ThiS (COG2104): MKD34_RS11445 (WP_240220521.1, 65 aa)
- ThiE, Thiamine monophosphate synthase (COG0352; EC 2.5.1.3): MKD34_RS11465 (WP_240220529.1, 214 aa)
  (1) 2-[(2R,5Z)-2-carboxy-4-methylthiazol-5(2H)-ylidene]ethyl phosphate + 4-amino-2-methyl-5-(diphosphooxymethyl)pyrimidine + 2 H(+) = thiamine phosphate + CO2 + diphosphate. (2) 2-(2-carboxy-4-methylthiazol-5-yl)ethyl phosphate + 4-amino-2-methyl-5-(diphosphooxymethyl)pyrimidine + 2 H(+) = thiamine phosphate + CO2 + diphosphate. (3) 4-methyl-5-(2-phosphooxyethyl)-thiazole + 4-amino-2-methyl-5-(diphosphooxymethyl)pyrimidine + H(+) = thiamine phosphate + diphosphate
- ThiG, Thiazole synthase ThiGH, ThiG subunit (COG2022; EC 2.8.1.10): MKD34_RS11450 (WP_240220523.1, 255 aa)
  [ThiS sulfur-carrier protein]-C-terminal-Gly-aminoethanethioate + 2-iminoacetate + 1-deoxy-D-xylulose 5-phosphate = [ThiS sulfur-carrier protein]-C-terminal Gly-Gly + 2-[(2R,5Z)-2-carboxy-4-methylthiazol-5(2H)-ylidene]ethyl phosphate + 2 H2O + H(+)
- ThiH, 2-iminoacetate synthase ThiH (COG1060; EC 4.1.99.19): MKD34_RS10695 (WP_240220167.1, 463 aa), MKD34_RS11455 (WP_240220525.1, 369 aa)
  L-tyrosine + S-adenosyl-L-methionine + NADPH = 2-iminoacetate + 4-methylphenol + 5'-deoxyadenosine + L-methionine + NADP(+)
- ThiM, Hydroxyethylthiazole kinase (COG2145; EC 2.7.1.50): MKD34_RS11210 (WP_240220428.1, 275 aa)
  5-(2-hydroxyethyl)-4-methylthiazole + ATP = 4-methyl-5-(2-phosphooxyethyl)-thiazole + ADP + H(+)
- ThiN, Thiamine pyrophosphokinase (COG1564; EC 2.7.6.2): MKD34_RS06545 (WP_240218792.1, 209 aa)
  thiamine + ATP = thiamine diphosphate + AMP + H(+)
Not found in this genome: ThiC (COG0422), ThiI (COG0301), ThiL (COG0611), ThiR (COG1992)
